# Selenocompound metabolism - Ketobacter alkanivorans
KEGG pathway kak00450
Organism: Ketobacter alkanivorans (Prokaryotes > Bacteria > other Gammaproteobacteria > Ketobacter)
Derived from the reference map by orthology, which does not show that the pathway is active here.
Class: Metabolism > Metabolism of other amino acids

## Reactions
- L-Selenocysteine => L-Alanine + Hydrogen selenide. L-Selenocysteine + Reduced acceptor <=> Hydrogen selenide + L-Alanine + Acceptor (R03599, EC 4.4.1.16). Catalysed by cysteine desulfurase / selenocysteine lyase: Kalk_14470.
- Hydrogen selenide => Selenophosphoric acid. ATP + Hydrogen selenide + H2O <=> AMP + Selenophosphoric acid + Orthophosphate (R03595, EC 2.7.9.3). Catalysed by selenide, water dikinase: selD (Kalk_08825).
- Selenate => Adenylyl selenate. ATP + Selenate <=> Diphosphate + Adenylyl selenate (R04929, EC 2.7.7.4). Catalysed by sulfate adenylyltransferase: sat (Kalk_17285).
- Selenohomocysteine => L-Selenomethionine. Selenohomocysteine + 5-Methyltetrahydropteroyltri-L-glutamate <=> L-Selenomethionine + Tetrahydropteroyltri-L-glutamate (R09365, EC 2.1.1.13). Catalysed by 5-methyltetrahydrofolate--homocysteine methyltransferase: Kalk_01335.
- L-Selenomethionine => Selenomethionyl-tRNA(Met). ATP + L-Selenomethionine + tRNA(Met) <=> AMP + Diphosphate + Selenomethionyl-tRNA(Met) (R04773, EC 6.1.1.10). Catalysed by methionyl-tRNA synthetase: metG (Kalk_19630).
- Selenite => Hydrogen selenide. Hydrogen selenide + 3 NADP+ + 3 H2O <=> Selenite + 3 NADPH + 5 H+ (R03596, EC 1.8.1.9). Catalysed by thioredoxin reductase (NADPH): trxB (Kalk_21105).
- Methylselenic acid => Methaneselenol. 2 NADPH + 2 H+ + Methylselenic acid <=> 2 NADP+ + 2 H2O + Methaneselenol (R09372, EC 1.8.1.9). Catalysed by thioredoxin reductase (NADPH): trxB.
